IMP biosynthesis via de novo pathway in Natronococcus pandeyae

Class: Purine metabolism. Proteins placed by automatic annotation (unreviewed entries).

Sub-pathway: 5-amino-1-(5-phospho-D-ribosyl)imidazole from N(2)-formyl-N(1)-(5-phospho-D-ribosyl)glycinamide
Step 1 of 2: phosphoribosylformylglycinamidine synthase (EC 6.3.5.3). Genes: purL (CV102_18710, A0A8J8Q266), purS (CV102_00655, A0A8J8Q9Y9)
  N(2)-formyl-N(1)-(5-phospho-beta-D-ribosyl)glycinamide + L-glutamine + ATP + H2O = 2-formamido-N(1)-(5-O-phospho-beta-D-ribosyl)acetamidine + L-glutamate + ADP + phosphate + H(+) [RHEA:17129]
Step 1 of 2: phosphoribosylformylglycinamidine synthase (EC 6.3.5.3); glutaminase (EC 3.5.1.2). Genes: purQ (CV102_00660, A0A8J8Q674)
  N(2)-formyl-N(1)-(5-phospho-beta-D-ribosyl)glycinamide + L-glutamine + ATP + H2O = 2-formamido-N(1)-(5-O-phospho-beta-D-ribosyl)acetamidine + L-glutamate + ADP + phosphate + H(+) [RHEA:17129]
  L-glutamine + H2O = L-glutamate + NH4(+) [RHEA:15889]
Step 2 of 2: phosphoribosylformylglycinamidine cyclo-ligase (EC 6.3.3.1). Genes: purM (CV102_21660, A0A8J8Q0D0)
  2-formamido-N(1)-(5-O-phospho-beta-D-ribosyl)acetamidine + ATP = 5-amino-1-(5-phospho-beta-D-ribosyl)imidazole + ADP + phosphate + H(+) [RHEA:23032]

Sub-pathway: 5-amino-1-(5-phospho-D-ribosyl)imidazole-4-carboxylate from 5-amino-1-(5-phospho-D-ribosyl)imidazole (N5-CAIR route)
Step 1 of 2: 5-(carboxyamino)imidazole ribonucleotide synthase (EC 6.3.4.18). Genes: purK (CV102_03170, A0A8J8TSG3)
  5-amino-1-(5-phospho-beta-D-ribosyl)imidazole + hydrogencarbonate + ATP = 5-carboxyamino-1-(5-phospho-D-ribosyl)imidazole + ADP + phosphate + 2 H(+) [RHEA:19317]
Step 2 of 2: 5-(carboxyamino)imidazole ribonucleotide mutase (EC 5.4.99.18). Genes: purE (CV102_03175, A0A8J8TU33)
  5-carboxyamino-1-(5-phospho-D-ribosyl)imidazole + H(+) = 5-amino-1-(5-phospho-D-ribosyl)imidazole-4-carboxylate [RHEA:13193]

Sub-pathway: 5-amino-1-(5-phospho-D-ribosyl)imidazole-4-carboxamide from 5-amino-1-(5-phospho-D-ribosyl)imidazole-4-carboxylate
Step 1 of 2: phosphoribosylaminoimidazolesuccinocarboxamide synthase (EC 6.3.2.6). Genes: purC (CV102_00585, A0A8J8Q6Q6)
  5-amino-1-(5-phospho-D-ribosyl)imidazole-4-carboxylate + L-aspartate + ATP = (2S)-2-[5-amino-1-(5-phospho-beta-D-ribosyl)imidazole-4-carboxamido]succinate + ADP + phosphate + 2 H(+) [RHEA:22628]
Step 2 of 2: adenylosuccinate lyase (EC 4.3.2.2). Genes: CV102_01165 (A0A8J8TTY3)
  N(6)-(1,2-dicarboxyethyl)-AMP = fumarate + AMP [RHEA:16853]
  (2S)-2-[5-amino-1-(5-phospho-beta-D-ribosyl)imidazole-4-carboxamido]succinate = 5-amino-1-(5-phospho-beta-D-ribosyl)imidazole-4-carboxamide + fumarate [RHEA:23920]

Sub-pathway: IMP from 5-formamido-1-(5-phospho-D-ribosyl)imidazole-4-carboxamide
Step 1 of 1: IMP cyclohydrolase (EC 3.5.4.10). Genes: purO (CV102_05415, A0A8J8Q6W6)
  IMP + H2O = 5-formamido-1-(5-phospho-D-ribosyl)imidazole-4-carboxamide [RHEA:18445]

Sub-pathway: N(1)-(5-phospho-D-ribosyl)glycinamide from 5-phospho-alpha-D-ribose 1-diphosphate
Step 1 of 2: amidophosphoribosyltransferase (EC 2.4.2.14). Genes: purF (CV102_08320, A0A8J8Q5E7)
  5-phospho-beta-D-ribosylamine + L-glutamate + diphosphate = 5-phospho-alpha-D-ribose 1-diphosphate + L-glutamine + H2O [RHEA:14905]
Step 2 of 2: phosphoribosylamine--glycine ligase (EC 6.3.4.13). Genes: purD (CV102_21430, A0A8J8PZG3)
  5-phospho-beta-D-ribosylamine + glycine + ATP = N(1)-(5-phospho-beta-D-ribosyl)glycinamide + ADP + phosphate + H(+) [RHEA:17453]
